Gluconeogenesis in Dehalogenimonas formicexedens

Class: Carbohydrate biosynthesis. Proteins placed by automatic annotation (unreviewed entries).

Member: fructose-bisphosphatase (EC 3.1.3.11); fructose-bisphosphate aldolase (EC 4.1.2.13). Genes: fbp (Dform_01193, A0A1P8F7V2)
  beta-D-fructose 1,6-bisphosphate + H2O = beta-D-fructose 6-phosphate + phosphate [RHEA:11064]
  beta-D-fructose 1,6-bisphosphate = D-glyceraldehyde 3-phosphate + dihydroxyacetone phosphate [RHEA:14729]
Member: pyruvate, water dikinase (EC 2.7.9.2). Genes: pps (Dform_01081, A0A1P8F7F0)
  pyruvate + ATP + H2O = phosphoenolpyruvate + AMP + phosphate + 2 H(+) [RHEA:11364]
Member: triose-phosphate isomerase (EC 5.3.1.1). Genes: tpiA (Dform_00838, A0A1P8F6U1)
  D-glyceraldehyde 3-phosphate = dihydroxyacetone phosphate [RHEA:18585]
